Pathway: Glycolysis / Gluconeogenesis - Enterobacter dykesii
KEGG pathway edy00010
Organism: Enterobacter dykesii (Prokaryotes > Bacteria > Enterobacteria > Enterobacter)
The steps and any description are KEGG's general ones. This genome's genes are matched to them by orthology.
Class: Metabolism > Carbohydrate metabolism

Glycolysis is the process of converting glucose into pyruvate and generating small amounts of ATP (energy) and NADH (reducing power). It is a central pathway that produces important precursor metabolites: six-carbon compounds of glucose-6P and fructose-6P and three-carbon compounds of glycerone-P, glyceraldehyde-3P, glycerate-3P, phosphoenolpyruvate, and pyruvate. Acetyl-CoA, another important precursor metabolite, is produced by oxidative decarboxylation of pyruvate. When the enzyme genes of this pathway are examined in completely sequenced genomes, the reaction steps of three-carbon compounds from glycerone-P to pyruvate form a conserved core module, which is found in almost all organisms and which sometimes contains operon structures in bacterial genomes. Gluconeogenesis is a synthesis pathway of glucose from noncarbohydrate precursors. It is essentially a reversal of glycolysis with minor variations of alternative paths.

## Glycolysis (Embden-Meyerhof pathway), glucose => pyruvate (module M00001, complete in this genome)
1. alpha-D-Glucose => alpha-D-Glucose 6-phosphate. ATP + alpha-D-Glucose <=> ADP + alpha-D-Glucose 6-phosphate (R01786, EC 2.7.1.2). Catalysed by glucokinase: glk (F0320_15460).
2. alpha-D-Glucose 6-phosphate <=> D-Fructose 6-phosphate (R13199, EC 5.3.1.9). Catalysed by glucose-6-phosphate isomerase: pgi (F0320_01130).
3. D-Fructose 6-phosphate => D-Fructose 1,6-bisphosphate. ATP + D-Fructose 6-phosphate <=> ADP + D-Fructose 1,6-bisphosphate (R00756, EC 2.7.1.11). Catalysed by 6-phosphofructokinase 1: pfkA (F0320_21255); 6-phosphofructokinase 2: pfkB (F0320_08625).
4. D-Fructose 1,6-bisphosphate <=> Glycerone phosphate + D-Glyceraldehyde 3-phosphate (R01068, EC 4.1.2.13). Catalysed by fructose-bisphosphate aldolase, class II: F0320_01555, fbaA (F0320_17810); fructose-bisphosphate aldolase, class I: fbaB (F0320_14315).
5. Glycerone phosphate <=> D-Glyceraldehyde 3-phosphate. D-Glyceraldehyde 3-phosphate <=> Glycerone phosphate (R01015, EC 5.3.1.1). Catalysed by triosephosphate isomerase (TIM): tpiA (F0320_21235).
6. D-Glyceraldehyde 3-phosphate <=> 3-Phospho-D-glyceroyl phosphate. D-Glyceraldehyde 3-phosphate + Orthophosphate + NAD+ <=> 3-Phospho-D-glyceroyl phosphate + NADH + H+ (R01061, EC 1.2.1.12). Catalysed by glyceraldehyde 3-phosphate dehydrogenase (phosphorylating): gapA (F0320_08440), gap (F0320_10340), gap (F0320_12745).
7. 3-Phospho-D-glyceroyl phosphate <=> 3-Phospho-D-glycerate. ATP + 3-Phospho-D-glycerate <=> ADP + 3-Phospho-D-glyceroyl phosphate (R01512, EC 2.7.2.3). Catalysed by phosphoglycerate kinase: pgk (F0320_17815).
8. 3-Phospho-D-glycerate <=> 2-Phospho-D-glycerate. 2-Phospho-D-glycerate <=> 3-Phospho-D-glycerate (R01518, EC 5.4.2.11, 5.4.2.12). Catalysed by 2,3-bisphosphoglycerate-dependent phosphoglycerate mutase: gpmA (F0320_06025); 2,3-bisphosphoglycerate-independent phosphoglycerate mutase: gpmM (F0320_00565); 2,3-bisphosphoglycerate-dependent phosphoglycerate mutase: gpmB (F0320_02930).
9. 2-Phospho-D-glycerate <=> Phosphoenolpyruvate. 2-Phospho-D-glycerate <=> Phosphoenolpyruvate + H2O (R00658, EC 4.2.1.11). Catalysed by enolase 1/2/3: eno (F0320_17285).
10. Phosphoenolpyruvate => Pyruvate. ATP + Pyruvate <=> ADP + Phosphoenolpyruvate (R00200, EC 2.7.1.40). Catalysed by pyruvate kinase: pykF (F0320_08895), pyk (F0320_13110).

## Gluconeogenesis, oxaloacetate => fructose-6P (module M00003, complete in this genome)
1. Oxaloacetate => Phosphoenolpyruvate. ATP + Oxaloacetate <=> ADP + Phosphoenolpyruvate + CO2 (R00341, EC 4.1.1.49). Catalysed by phosphoenolpyruvate carboxykinase (ATP): pckA (F0320_20030).
2. Phosphoenolpyruvate <=> 2-Phospho-D-glycerate. Reaction R00658 (eno), as in step 9 of module M00001.
3. 2-Phospho-D-glycerate <=> 3-Phospho-D-glycerate. Reaction R01518 (gpmA, gpmM, gpmB), as in step 8 of module M00001.
4. 3-Phospho-D-glycerate <=> 3-Phospho-D-glyceroyl phosphate. Reaction R01512 (pgk), as in step 7 of module M00001.
5. 3-Phospho-D-glyceroyl phosphate <=> D-Glyceraldehyde 3-phosphate. Reaction R01061 (gapA, gap), as in step 6 of module M00001.
6. D-Glyceraldehyde 3-phosphate <=> Glycerone phosphate. Reaction R01015 (tpiA), as in step 5 of module M00001.
7. Glycerone phosphate + D-Glyceraldehyde 3-phosphate <=> D-Fructose 1,6-bisphosphate. Reaction R01068 (F0320_01555, fbaA, fbaB), as in step 4 of module M00001.
8. D-Fructose 1,6-bisphosphate => D-Fructose 6-phosphate. D-Fructose 1,6-bisphosphate + H2O <=> D-Fructose 6-phosphate + Orthophosphate (R00762, EC 3.1.3.11). Catalysed by fructose-1,6-bisphosphatase II: glpX (F0320_21215); fructose-1,6-bisphosphatase I: fbp (F0320_02215).

## Pyruvate oxidation, pyruvate => acetyl-CoA (module M00307, complete in this genome)
1. Pyruvate + Thiamin diphosphate => 2-(alpha-Hydroxyethyl)thiamine diphosphate. Pyruvate + Thiamin diphosphate <=> 2-(alpha-Hydroxyethyl)thiamine diphosphate + CO2 (R00014, EC 1.2.4.1). Catalysed by pyruvate dehydrogenase E1 component: aceE (F0320_03420).
2. 2-(alpha-Hydroxyethyl)thiamine diphosphate + Enzyme N6-(lipoyl)lysine <=> [Dihydrolipoyllysine-residue acetyltransferase] S-acetyldihydrolipoyllysine + Thiamin diphosphate (R03270, EC 1.2.4.1). Catalysed by pyruvate dehydrogenase E1 component: aceE.
3. [Dihydrolipoyllysine-residue acetyltransferase] S-acetyldihydrolipoyllysine <=> Acetyl-CoA + Enzyme N6-(dihydrolipoyl)lysine. Acetyl-CoA + Enzyme N6-(dihydrolipoyl)lysine <=> CoA + [Dihydrolipoyllysine-residue acetyltransferase] S-acetyldihydrolipoyllysine (R02569, EC 2.3.1.12). Catalysed by pyruvate dehydrogenase E2 component (dihydrolipoyllysine-residue acetyltransferase): aceF (F0320_03425).
Alternative to steps 1-3: Pyruvate => Acetyl-CoA. Pyruvate + CoA + NAD+ <=> Acetyl-CoA + CO2 + NADH + H+ (R00209, EC 1.2.1.104). Catalysed by pyruvate dehydrogenase E1 component: aceE; dihydrolipoyl dehydrogenase: lpdA (F0320_03430); pyruvate dehydrogenase E2 component (dihydrolipoyllysine-residue acetyltransferase): aceF. Alternatively: 2 Reduced ferredoxin + Acetyl-CoA + CO2 + 2 H+ <=> 2 Oxidized ferredoxin + Pyruvate + CoA (R01196, EC 1.2.7.1). Catalysed by pyruvate-ferredoxin/flavodoxin oxidoreductase: nifJ (F0320_11580). Alternatively: Pyruvate + CoA + Oxidized flavodoxin <=> Acetyl-CoA + CO2 + Reduced flavodoxin (R10866, EC 1.2.8.1). Catalysed by pyruvate-ferredoxin/flavodoxin oxidoreductase: nifJ.
4. Enzyme N6-(dihydrolipoyl)lysine <=> Enzyme N6-(lipoyl)lysine. Enzyme N6-(dihydrolipoyl)lysine + NAD+ <=> Enzyme N6-(lipoyl)lysine + NADH + H+ (R07618, EC 1.8.1.4). Catalysed by dihydrolipoyl dehydrogenase: lpdA.

## Further reactions
alpha-D-Glucose <=> beta-D-Glucose (R01602, EC 5.1.3.3). Catalysed by aldose 1-epimerase: galM (F0320_06030).
beta-D-Glucose => beta-D-Glucose 6-phosphate. ATP + beta-D-Glucose <=> ADP + beta-D-Glucose 6-phosphate (R01600, EC 2.7.1.2). Catalysed by glucokinase: glk.
alpha-D-Glucose 6-phosphate <=> beta-D-Glucose 6-phosphate (R02739, EC 5.1.3.15, 5.3.1.9). Catalysed by glucose-6-phosphate 1-epimerase: F0320_08435; glucose-6-phosphate isomerase: pgi.
alpha-D-Glucose 6-phosphate <=> beta-D-Fructose 6-phosphate (R02740, EC 5.3.1.9). Catalysed by glucose-6-phosphate isomerase: pgi.
Pyruvate <=> Phosphoenolpyruvate. ATP + Pyruvate + H2O <=> AMP + Phosphoenolpyruvate + Orthophosphate (R00199, EC 2.7.9.2). Catalysed by pyruvate, water dikinase: ppsA (F0320_08785).
Acetate => Acetyl-CoA. ATP + Acetate + CoA <=> AMP + Diphosphate + Acetyl-CoA (R00235, EC 6.2.1.1). Catalysed by acetyl-CoA synthetase: acs (F0320_01520).
Acetaldehyde <=> Acetate. Acetaldehyde + NAD+ + H2O <=> Acetate + NADH + H+ (R00710, EC 1.2.1.3). Catalysed by aldehyde dehydrogenase (NAD+): F0320_02560.
Acetaldehyde <=> Acetate. Acetaldehyde + NADP+ + H2O <=> Acetate + NADPH + H+ (R00711, EC 1.2.1.-). Catalysed by aldehyde dehydrogenase: aldB (F0320_00665).
Ethanol <=> Acetaldehyde. Ethanol + NADP+ <=> Acetaldehyde + NADPH + H+ (R00746, EC 1.1.1.2). Catalysed by alcohol/geraniol dehydrogenase (NADP+): F0320_19250.
Ethanol <=> Acetaldehyde. Ethanol + NAD+ <=> Acetaldehyde + NADH + H+ (R00754, EC 1.1.1.1). Catalysed by S-(hydroxymethyl)glutathione dehydrogenase / alcohol dehydrogenase: F0320_10420; acetaldehyde dehydrogenase / alcohol dehydrogenase: adhE (F0320_12260); alcohol dehydrogenase, propanol-preferring: adhP (F0320_11135); alcohol dehydrogenase: fucO (F0320_21320).
D-Glucose 1-phosphate => alpha-D-Glucose. D-Glucose 1-phosphate + H2O <=> alpha-D-Glucose + Orthophosphate (R00947, EC 3.1.3.10). Catalysed by glucose-1-phosphatase: agp (F0320_07500); glucose-1-phosphatase: yihX (F0320_21420).
D-Glucose 1-phosphate <=> alpha-D-Glucose 6-phosphate (R00959, EC 5.4.2.2). Catalysed by phosphoglucomutase: pgm (F0320_05790).
D-Glucose => alpha-D-Glucose 6-phosphate. Protein N(pi)-phospho-L-histidine + D-Glucose <=> Protein histidine + alpha-D-Glucose 6-phosphate (R02738, EC 2.7.1.199). Catalysed by sugar PTS system EIIA component: crr (F0320_15595); glucose PTS system EIICB or EIICBA component: ptsG (F0320_07960); maltose/glucose PTS system EIICB component: malX (F0320_09210), F0320_16015, F0320_17270; glucose PTS system EIICBA or EIICB component: F0320_04985.
Salicin => Salicin 6-phosphate. Protein N(pi)-phospho-L-histidine + Salicin <=> Protein histidine + Salicin 6-phosphate (R04394, EC 2.7.1.-). Catalysed by beta-glucoside (arbutin/salicin/cellobiose) PTS system EIICB component: ascF (F0320_17000); sugar PTS system EIIA component: crr.
Salicin 6-phosphate => beta-D-Glucose 6-phosphate. Salicin 6-phosphate + H2O <=> Salicyl alcohol + beta-D-Glucose 6-phosphate (R05134, EC 3.2.1.86). Catalysed by 6-phospho-beta-glucosidase: F0320_08575; 6-phospho-beta-glucosidase: F0320_00190, F0320_06420, ascB (F0320_14550), F0320_15810, F0320_17005, bglA (F0320_17720).
Arbutin => Arbutin 6-phosphate. Protein N(pi)-phospho-L-histidine + Arbutin <=> Protein histidine + Arbutin 6-phosphate (R05132, EC 2.7.1.-). Catalysed by beta-glucoside (arbutin/salicin/cellobiose) PTS system EIICB component: ascF; sugar PTS system EIIA component: crr.
Arbutin 6-phosphate => beta-D-Glucose 6-phosphate. Arbutin 6-phosphate + H2O <=> Hydroquinone + beta-D-Glucose 6-phosphate (R05133, EC 3.2.1.86). Catalysed by 6-phospho-beta-glucosidase: F0320_08575; 6-phospho-beta-glucosidase: F0320_00190, F0320_06420, ascB, F0320_15810, F0320_17005, bglA.

## Modules complete in this genome
Glycolysis, core module involving three-carbon compounds (M00002)
Gluconeogenesis, oxaloacetate => fructose-6P (M00003)
Glycolysis (Embden-Meyerhof pathway), glucose => pyruvate (M00001)
Pyruvate oxidation, pyruvate => acetyl-CoA (M00307)
